A KEGG organism pathway
Organism: Paracoccus mutanolyticus (Prokaryotes > Bacteria > Alphaproteobacteria > Paracoccus)
Derived from the reference map by orthology, which does not show that the pathway is active here.
Only part of this genome's gene assignments is listed here.

[Reaction sequence 1]
1. Glycine + Lipoylprotein <=> [Protein]-S8-aminomethyldihydrolipoyllysine + CO2 (R03425, EC 1.4.4.2). Catalysed by glycine cleavage system P protein (glycine dehydrogenase): gcvP (DPM13_06950).
2. [Protein]-S8-aminomethyldihydrolipoyllysine + Tetrahydrofolate <=> Dihydrolipoylprotein + 5,10-Methylenetetrahydrofolate + Ammonia (R04125, EC 2.1.2.10). Catalysed by glycine cleavage system T protein (aminomethyltransferase): DPM13_06960.
3. Dihydrolipoylprotein => Lipoylprotein. Dihydrolipoylprotein + NAD+ <=> Lipoylprotein + NADH + H+ (R03815, EC 1.8.1.4). Catalysed by dihydrolipoyl dehydrogenase: lpdA (DPM13_11725).
4. From the substrate of step 2: Glycine + Tetrahydrofolate => Ammonia + 5,10-Methylenetetrahydrofolate. Glycine + Tetrahydrofolate + NAD+ <=> 5,10-Methylenetetrahydrofolate + Ammonia + CO2 + NADH + H+ (R01221, EC 1.4.1.27). Catalysed by glycine cleavage system P protein (glycine dehydrogenase): gcvP; dihydrolipoyl dehydrogenase: lpdA; glycine cleavage system T protein (aminomethyltransferase): DPM13_06960; glycine cleavage system H protein: gcvH (DPM13_06955).

[Reaction sequence 2 (genes listed for only part of it)]
1. Betaine => N,N-Dimethylglycine. Reaction R13016.
2. N,N-Dimethylglycine => Sarcosine. Reaction R01564 or R01565 or R13028.
3. Sarcosine => Glycine. Sarcosine + H2O + Oxygen <=> Glycine + Formaldehyde + Hydrogen peroxide (R00610, EC 1.5.3.1). Catalysed by sarcosine oxidase, subunit beta: DPM13_11450; sarcosine oxidase, subunit delta: DPM13_11465; sarcosine oxidase, subunit gamma: DPM13_11475. Alternatively: Sarcosine + Tetrahydrofolate + Oxygen <=> Glycine + 5,10-Methylenetetrahydrofolate + Hydrogen peroxide (R12967, EC 1.5.3.24). Catalysed by sarcosine oxidase, subunit beta: DPM13_11450; sarcosine oxidase, subunit delta: DPM13_11465; sarcosine oxidase, subunit gamma: DPM13_11475.
4. Glycine <=> L-Serine. 5,10-Methylenetetrahydrofolate + Glycine + H2O <=> Tetrahydrofolate + L-Serine (R00945, EC 2.1.2.1). Catalysed by glycine hydroxymethyltransferase: glyA (DPM13_14435).
5. L-Serine => Pyruvate. L-Serine <=> Pyruvate + Ammonia (R00220, EC 4.3.1.19). Catalysed by threonine dehydratase: DPM13_04585.

[Further reactions]
4-Phospho-L-aspartate => L-Aspartate 4-semialdehyde. L-Aspartate 4-semialdehyde + Orthophosphate + NADP+ <=> 4-Phospho-L-aspartate + NADPH + H+ (R02291, EC 1.2.1.11). Catalysed by aspartate-semialdehyde dehydrogenase: DPM13_07565.
3-Phospho-D-glycerate <=> 3-Phosphonooxypyruvate. 3-Phospho-D-glycerate + NAD+ <=> 3-Phosphonooxypyruvate + NADH + H+ (R01513, EC 1.1.1.95). Catalysed by D-3-phosphoglycerate dehydrogenase / 2-oxoglutarate reductase: DPM13_11085.
Choline => Betaine aldehyde. Choline + Acceptor <=> Betaine aldehyde + Reduced acceptor (R01025, EC 1.1.99.1). Catalysed by choline dehydrogenase: betA (DPM13_04405).
Glycine <=> Glyoxylate. Glycine + 2-Oxoglutarate <=> Glyoxylate + L-Glutamate (R00372, EC 2.6.1.44). Catalysed by alanine-glyoxylate transaminase / serine-glyoxylate transaminase / serine-pyruvate transaminase: DPM13_04685.
Glycine => 5-Aminolevulinate. Succinyl-CoA + Glycine <=> 5-Aminolevulinate + CoA + CO2 (R00830, EC 2.3.1.37). Catalysed by 5-aminolevulinate synthase: hemA (DPM13_01890).
L-Threonine => 2-Oxobutanoate. L-Threonine <=> 2-Oxobutanoate + Ammonia (R00996, EC 4.3.1.19). Catalysed by threonine dehydratase: DPM13_04585.
L-Serine <=> Hydroxypyruvate. L-Serine + Pyruvate <=> Hydroxypyruvate + L-Alanine (R00585, EC 2.6.1.51). Catalysed by alanine-glyoxylate transaminase / serine-glyoxylate transaminase / serine-pyruvate transaminase: DPM13_04685.
L-Serine <=> Glycine. L-Serine + Glyoxylate <=> Hydroxypyruvate + Glycine (R00588, EC 2.6.1.45). Catalysed by alanine-glyoxylate transaminase / serine-glyoxylate transaminase / serine-pyruvate transaminase: DPM13_04685.
L-Serine => L-Tryptophan. L-Serine + Indoleglycerol phosphate <=> L-Tryptophan + D-Glyceraldehyde 3-phosphate + H2O (R02722, EC 4.2.1.20). Catalysed by tryptophan synthase alpha chain: DPM13_06670.
2-Phospho-D-glycerate <=> 3-Phospho-D-glycerate (R01518, EC 5.4.2.12). Catalysed by 2,3-bisphosphoglycerate-independent phosphoglycerate mutase: DPM13_10715.

The pathway described above: Glycine, serine and threonine metabolism - Paracoccus mutanolyticus
KEGG pathway pmut00260
Class: Metabolism > Amino acid metabolism

[Modules complete in this genome]
Glycine cleavage system (M00621)
